Organism: Lupinus albus
Source: MapMan bin assignment (PLAZA 5.0)

Genes assigned to this bin (1):
- Lalb_Chr08g0246691

MapMan bin: Amino acid metabolism > biosynthesis > glutamate family > histidine > histidinol-phosphate phosphatase
Identifier: 4.1.1.2.8
Parent bin: Amino acid metabolism > biosynthesis > glutamate family > histidine
